Oxidative Phosphorylation in Mycobacterium longobardum DSM 45394
Subsystem of EMBL GEMs Mycobacterium longobardum DSM 45394, a genome-scale metabolic model of Mycobacterium longobardum DSM 45394. It holds 23 reactions and 35 genes.
The model file names no subsystems; reactions are grouped by the subsystem or pathway that their identifiers have in BiGG, VMH, KEGG or MetaCyc, so a group may be only a fragment of its pathway.

reaction | equation | compartment | EC | gene rule | PMID
CYTBD: Cytochrome oxidase bd (ubiquinol-8: 2 protons) | 2 H+ [cytosol] + 0.5 O2 [cytosol] + Ubiquinol-8 [cytosol] -> H2O [cytosol] + Ubiquinone-8 [cytosol] + 2 H+ [extracellular space] | several | - | WP_085265143.1 and WP_085265144.1 and WP_085265145.1 and WP_085265146.1 | -
FDH2: Formate dehydrogenase (quinone-8: 2 protons) | Formate [cytosol] + 3 H+ [cytosol] + Ubiquinone-8 [cytosol] -> CO2 [cytosol] + Ubiquinol-8 [cytosol] + 2 H+ [extracellular space] | several | 1.2.2.1 | WP_085265333.1 | -
L_LACD2: L-Lactate dehydrogenase (ubiquinone) | L-Lactate + Ubiquinone-8 -> Pyruvate + Ubiquinol-8 | cytosol | 1.1.2.3 | WP_085265412.1 or WP_085266623.1 | -
POX: Pyruvate oxidase | H2O + Pyruvate + Ubiquinone-8 -> Acetate + CO2 + Ubiquinol-8 | cytosol | - | WP_085264415.1 | -
NADH5: NADH dehydrogenase (ubiquinone-8 ) | H+ + NADH + Ubiquinone-8 -> NAD+ + Ubiquinol-8 | cytosol | - | WP_085265393.1 | -
NADH9: NADH dehydrogenase (demethylmenaquinone-8 & 0 protons) | 2-Demethylmenaquinone 8 + H+ + NADH -> 2-Demethylmenaquinol 8 + NAD+ | cytosol | - | WP_085265393.1 | -
NADPHQR2: NADPH Quinone Reductase (Ubiquinone-8) | H+ + NADPH + Ubiquinone-8 -> NADP+ + Ubiquinol-8 | cytosol | - | WP_085263911.1 | -
NADTRHD: NAD transhydrogenase | NAD+ + NADPH -> NADH + NADP+ | cytosol | 1.6.1.3 | WP_085263649.1 or (WP_085264671.1 and WP_085264672.1) | -
NO3R1: Nitrate reductase (Ubiquinol-8) | 2 H+ [cytosol] + Nitrate [cytosol] + Ubiquinol-8 [cytosol] -> H2O [cytosol] + Nitrite [cytosol] + Ubiquinone-8 [cytosol] + 2 H+ [extracellular space] | several | - | WP_085265777.1 and WP_085265778.1 and WP_085265779.1 and WP_085265886.1 | -
NTRIR2x: Nitrite Reductase (NADH) | 5 H+ + 3 NADH + Nitrite -> 2 H2O + 3 NAD+ + Ammonium | cytosol | 1.7.1.4 | WP_085262851.1 and WP_085262852.1 and WP_085263509.1 | -
QRr | H+ + NADPH + Ubiquinone -> NADP+ + Ubiquinol | cytosol | - | WP_085266536.1 | -
SUCDi: Succinate dehydrogenase (irreversible) | Ubiquinone-8 + Succinate -> Fumarate + Ubiquinol-8 | cytosol | - | - | -
THD2: NAD(P) transhydrogenase | NADH [cytosol] + NADP+ [cytosol] + 2 H+ [extracellular space] -> 2 H+ [cytosol] + NAD+ [cytosol] + NADPH [cytosol] | several | 1.6.1.1 | WP_085264671.1 and WP_085264672.1 | -
THD2pp: NAD(P) transhydrogenase (periplasm) | NADH [cytosol] + NADP+ [cytosol] + 2 H+ [periplasm] -> 2 H+ [cytosol] + NAD+ [cytosol] + NADPH [cytosol] | several | 1.6.1.1 | WP_085264671.1 and WP_085264672.1 | -
TRDR: Thioredoxin reductase (NADPH) | H+ + NADPH + Oxidized thioredoxin -> NADP+ + Reduced thioredoxin | cytosol | 1.8.1.9 | WP_085263838.1 or WP_085264706.1 or WP_085264801.1 or WP_085265674.1 | -
CRNCBCT: Crotonobetainyl-CoA: carnitine CoA transferase | L-Carnitine + Crotonobetainyl-CoA <-> L-Carnitinyl-CoA + Crotonobetaine | cytosol | 2.8.3.21 | WP_085264953.1 | -
CRNCDH: Carnityl-CoA dehydratse | L-Carnitinyl-CoA <-> Crotonobetainyl-CoA + H2O | cytosol | 4.2.1.149 | WP_085265798.1 | -
CYO1a | 2 H+ [cytosol] + 2 Ferricytochrome c [cytosol] + Ubiquinol [cytosol] -> 2 H+ [extracellular space] + 2 Ferrocytochrome c C42H53FeN8O6S2 [cytosol] + Ubiquinone [cytosol] | several | - | WP_085264016.1 and WP_085264017.1 and WP_085264119.1 | -
CYO1b | 0.5 O2 + 2 Ferrocytochrome c C42H53FeN8O6S2 -> H2O + 2 Ferricytochrome c | cytosol | - | WP_085263825.1 and WP_085264011.1 and WP_085264018.1 and WP_085264562.1 | -
L_LACD3: L-Lactate dehydrogenase (menaquinone) | L-Lactate + Menaquinone 8 -> Menaquinol 8 + Pyruvate | cytosol | 1.1.2.3 | WP_085265412.1 or WP_085266623.1 | -
NO3R2: Nitrate reductase (Menaquinol-8) | 2 H+ [cytosol] + Menaquinol 8 [cytosol] + Nitrate [cytosol] -> H2O [cytosol] + Menaquinone 8 [cytosol] + Nitrite [cytosol] + 2 H+ [extracellular space] | several | - | WP_085265777.1 and WP_085265778.1 and WP_085265779.1 and WP_085265886.1 | -
NADH10: NADH dehydrogenase (menaquinone-8 & 0 protons) | H+ + Menaquinone 8 + NADH -> Menaquinol 8 + NAD+ | cytosol | - | WP_085265393.1 or WP_085266719.1 | -
NADPHQR3: NADPH Quinone Reductase (Menaquinone-8) | H+ + Menaquinone 8 + NADPH -> Menaquinol 8 + NADP+ | cytosol | - | WP_085266719.1 | -

Genes: WP_085264953.1, WP_085265798.1, WP_085264016.1, WP_085264017.1, WP_085264119.1, WP_085263825.1, WP_085264011.1, WP_085264018.1, WP_085264562.1, WP_085265143.1, WP_085265144.1, WP_085265145.1, WP_085265146.1, WP_085265333.1, WP_085265412.1, WP_085266623.1, WP_085265393.1, WP_085266719.1, WP_085263911.1, WP_085263649.1, WP_085264671.1, WP_085264672.1, WP_085265777.1, WP_085265778.1, WP_085265779.1, WP_085265886.1, WP_085262851.1, WP_085262852.1, WP_085263509.1, WP_085264415.1, WP_085266536.1, WP_085263838.1, WP_085264706.1, WP_085264801.1, WP_085265674.1